Glycosylphosphatidylinositol-anchor biosynthesis in Streptomyces griseofuscus

Class: Glycolipid biosynthesis. Proteins placed by automatic annotation (unreviewed entries).

Other members. Genes: CQW44_28640 (A0A3R8R980), CQW44_13515 (A0A3R8RE73), CQW44_10985 (A0A3R8RN69), CQW44_17750 (A0A426S793), CQW44_13035 (A0A426S8X1)
